L-threonine degradation via oxydo-reductase pathway in Algorimicrobium echini

Class: Amino-acid degradation. Proteins placed by automatic annotation (unreviewed entries).

Sub-pathway: glycine from L-threonine
Step 2 of 2: glycine C-acetyltransferase (EC 2.3.1.29). Genes: kbl (SAMN04487989_101757, A0A1I4ZF06)
  glycine + acetyl-CoA = (2S)-2-amino-3-oxobutanoate + CoA [RHEA:20736]
